One subsystem of EMBL GEMs Nocardia acidivorans NBRC 108247, a genome-scale metabolic model of Nocardia acidivorans NBRC 108247: 3 reactions and 4 genes.
The model file names no subsystems; reactions are grouped by the subsystem or pathway that their identifiers have in BiGG, VMH, KEGG or MetaCyc, so a group may be only a fragment of its pathway.

1. D Fructose 1 phosphate D glyceraldehyde 3 phosphate lyase, EC 4.1.2.13
   D-Fructose 1-phosphate ⇌ Dihydroxyacetone phosphate + D-Glyceraldehyde  (cytosol)
   Genes: WP_067568615.1

2. Mannose 1 phosphate guanylyltransferase, EC 2.7.7.13
   GTP + H+ + D-Mannose 1-phosphate → GDP-D-mannose + Diphosphate  (cytosol)
   Genes: WP_067571242.1

3. D sorbitol dehydrogenase  D fructose producing, EC 1.1.1.15
   Nicotinamide adenine dinucleotide + D-Sorbitol → D-Fructose + H+ + Nicotinamide adenine dinucleotide - reduced  (cytosol)
   Genes: WP_067568850.1 or WP_067574543.1

Subsystem: Fructose and mannose metabolism